Organism: Oryza sativa Japonica Group
Source: MapMan bin assignment (MapMan store resource 541)

Genes assigned to this bin (3):
- LOC_Os02g28110
- LOC_Os04g04980
- LOC4347746 (ornithine decarboxylase 1B, chloroplastic)

MapMan bin: Polyamine metabolism > putrescine biosynthesis > cytosolic pathway > ornithine decarboxylase
Identifier: 8.1.2.1
Parent bin: Polyamine metabolism > putrescine biosynthesis > cytosolic pathway
